A KEGG organism pathway
Organism: Daktulosphaira vitifoliae (grape phylloxera) (Eukaryotes > Animals > Insects > other Insecta)
Projected from a reference pathway through KEGG orthologs, so not all of it need apply to this organism.

Reaction sequence 1
Step 1: (6Z,9Z,12Z,15Z,18Z,21Z)-Tetracosahexaenoyl-CoA => (2E,6Z,9Z,12Z,15Z,18Z,21Z)-Tetracosaheptaenoyl-CoA. (6Z,9Z,12Z,15Z,18Z,21Z)-Tetracosahexaenoyl-CoA + Oxygen <=> (2E,6Z,9Z,12Z,15Z,18Z,21Z)-Tetracosaheptaenoyl-CoA + Hydrogen peroxide (R07934, EC 1.3.3.6). Catalysed by acyl-CoA oxidase: 126907985, 126909700, ACOX1 (126910455).
Step 2: (2E,6Z,9Z,12Z,15Z,18Z,21Z)-Tetracosaheptaenoyl-CoA => (3R,6Z,9Z,12Z,15Z,18Z,21Z)-3-Hydroxytetracosahexaenoyl-CoA. (3R,6Z,9Z,12Z,15Z,18Z,21Z)-3-Hydroxytetracosahexaenoyl-CoA <=> (2E,6Z,9Z,12Z,15Z,18Z,21Z)-Tetracosaheptaenoyl-CoA + H2O (R07935, EC 4.2.1.119). Catalysed by (3R)-3-hydroxyacyl-CoA dehydrogenase / 3a,7a,12a-trihydroxy-5b-cholest-24-enoyl-CoA hydratase / enoyl-CoA hydratase 2: 126905328.
Step 3: (3R,6Z,9Z,12Z,15Z,18Z,21Z)-3-Hydroxytetracosahexaenoyl-CoA => (6Z,9Z,12Z,15Z,18Z,21Z)-3-Oxotetracosahexaenoyl-CoA. (3R,6Z,9Z,12Z,15Z,18Z,21Z)-3-Hydroxytetracosahexaenoyl-CoA + NAD+ <=> (6Z,9Z,12Z,15Z,18Z,21Z)-3-Oxotetracosahexaenoyl-CoA + NADH + H+ (R07936, EC 1.1.1.-). Catalysed by (3R)-3-hydroxyacyl-CoA dehydrogenase / 3a,7a,12a-trihydroxy-5b-cholest-24-enoyl-CoA hydratase / enoyl-CoA hydratase 2: 126905328.
Step 4: (6Z,9Z,12Z,15Z,18Z,21Z)-3-Oxotetracosahexaenoyl-CoA => (4Z,7Z,10Z,13Z,16Z,19Z)-Docosahexaenoyl-CoA. (4Z,7Z,10Z,13Z,16Z,19Z)-Docosahexaenoyl-CoA + Acetyl-CoA <=> CoA + (6Z,9Z,12Z,15Z,18Z,21Z)-3-Oxotetracosahexaenoyl-CoA (R07937, EC 2.3.1.176). Catalysed by sterol carrier protein 2: ScpX (126897500).
Step 5: New starting compound: (6Z,9Z,12Z,15Z,18Z)-Tetracosapentaenoyl-CoA => (2E,6Z,9Z,12Z,15Z,18Z)-Tetracosahexaenoyl-CoA. (6Z,9Z,12Z,15Z,18Z)-Tetracosapentaenoyl-CoA + Oxygen <=> (2E,6Z,9Z,12Z,15Z,18Z)-Tetracosahexaenoyl-CoA + Hydrogen peroxide (R07950, EC 1.3.3.6). Catalysed by acyl-CoA oxidase: 126907985, 126909700, ACOX1.
Step 6: (2E,6Z,9Z,12Z,15Z,18Z)-Tetracosahexaenoyl-CoA => (3R,6Z,9Z,12Z,15Z,18Z)-3-Hydroxytetracosapentaenoyl-CoA. (3R,6Z,9Z,12Z,15Z,18Z)-3-Hydroxytetracosapentaenoyl-CoA <=> (2E,6Z,9Z,12Z,15Z,18Z)-Tetracosahexaenoyl-CoA + H2O (R07951, EC 4.2.1.119). Catalysed by (3R)-3-hydroxyacyl-CoA dehydrogenase / 3a,7a,12a-trihydroxy-5b-cholest-24-enoyl-CoA hydratase / enoyl-CoA hydratase 2: 126905328.
Step 7: (3R,6Z,9Z,12Z,15Z,18Z)-3-Hydroxytetracosapentaenoyl-CoA => (6Z,9Z,12Z,15Z,18Z)-3-Oxotetracosapentaenoyl-CoA. (3R,6Z,9Z,12Z,15Z,18Z)-3-Hydroxytetracosapentaenoyl-CoA + NAD+ <=> (6Z,9Z,12Z,15Z,18Z)-3-Oxotetracosapentaenoyl-CoA + NADH + H+ (R07952, EC 1.1.1.-). Catalysed by (3R)-3-hydroxyacyl-CoA dehydrogenase / 3a,7a,12a-trihydroxy-5b-cholest-24-enoyl-CoA hydratase / enoyl-CoA hydratase 2: 126905328.
Step 8: (6Z,9Z,12Z,15Z,18Z)-3-Oxotetracosapentaenoyl-CoA => (4Z,7Z,10Z,13Z,16Z)-Docosapentaenoyl-CoA. (4Z,7Z,10Z,13Z,16Z)-Docosapentaenoyl-CoA + Acetyl-CoA <=> CoA + (6Z,9Z,12Z,15Z,18Z)-3-Oxotetracosapentaenoyl-CoA (R07953, EC 2.3.1.176). Catalysed by sterol carrier protein 2: ScpX.

Further reactions
  Palmitoyl-CoA => 3-Oxostearoyl-CoA + CO2 + CoA. Malonyl-CoA + Palmitoyl-CoA <=> 3-Oxostearoyl-CoA + CoA + CO2 (R07758, EC 2.3.1.199). Catalysed by elongation of very long chain fatty acids protein 6: Baldspot (126896357).
  3-Oxostearoyl-CoA + NADPH + H+ => NADP+ + 3-Hydroxyoctadecanoyl-CoA. 3-Oxostearoyl-CoA + NADPH + H+ <=> 3-Hydroxyoctadecanoyl-CoA + NADP+ (R07759, EC 1.1.1.330). Catalysed by 17beta-estradiol 17-dehydrogenase / very-long-chain 3-oxoacyl-CoA reductase: 126897196, 126897197, 126897198, 126897682, 126898946.
  3-Hydroxyoctadecanoyl-CoA => (2E)-Octadecenoyl-CoA. 3-Hydroxyoctadecanoyl-CoA <=> (2E)-Octadecenoyl-CoA + H2O (R07760, EC 4.2.1.134). Catalysed by very-long-chain (3R)-3-hydroxyacyl-CoA dehydratase: 126908412.
  NADPH + H+ + (2E)-Octadecenoyl-CoA => Stearoyl-CoA. (2E)-Octadecenoyl-CoA + NADPH + H+ <=> Stearoyl-CoA + NADP+ (R07761, EC 1.3.1.93). Catalysed by very-long-chain enoyl-CoA reductase: Sc2 (126896461).
  Stearoyl-CoA => Oleoyl-CoA. Stearoyl-CoA + 2 Ferrocytochrome b5 + Oxygen + 2 H+ <=> Oleoyl-CoA + 2 Ferricytochrome b5 + 2 H2O (R02222, EC 1.14.19.1). Catalysed by stearoyl-CoA desaturase (Delta-9 desaturase): 126896649, 126900442, 126900443, 126900463, 126900905, 126900926, 126901625, 126901658, 126903158.
  Palmitoyl-CoA => Palmitoleoyl-CoA. Palmitoyl-CoA + 2 Ferrocytochrome b5 + Oxygen + 2 H+ <=> Palmitoleoyl-CoA + 2 Ferricytochrome b5 + 2 H2O (R12173, EC 1.14.19.1). Catalysed by stearoyl-CoA desaturase (Delta-9 desaturase): 126896649, 126900442, 126900443, 126900463, 126900905, 126900926, 126901625, 126901658, 126903158.

Other genes on the map
  126893788: elongation of very long chain fatty acids protein 4-like isoform X1 [K10249; EC 2.3.1.199]
  126906221: elongation of very long chain fatty acids protein AAEL008004-like [K10249; EC 2.3.1.199]
  126906222: elongation of very long chain fatty acids protein-like [K10249; EC 2.3.1.199]
  126894761: elongation of very long chain fatty acids protein 7-like isoform X1 [K10250; EC 2.3.1.199]
  126894764: elongation of very long chain fatty acids protein AAEL008004-like [K10250; EC 2.3.1.199]
  126903001: elongation of very long chain fatty acids protein AAEL008004-like isoform X1 [K10250; EC 2.3.1.199]
  126903011: elongation of very long chain fatty acids protein-like [K10250; EC 2.3.1.199]
  126903012: elongation of very long chain fatty acids protein AAEL008004-like [K10250; EC 2.3.1.199]
  126903666: elongation of very long chain fatty acids protein AAEL008004-like isoform X1 [K10250; EC 2.3.1.199]

This pathway is Biosynthesis of unsaturated fatty acids - Daktulosphaira vitifoliae (grape phylloxera).
KEGG pathway dvt01040
Class: Metabolism > Lipid metabolism

Modules complete in this genome
  Fatty acid elongation in endoplasmic reticulum (M00415)
  beta-Oxidation, peroxisome, VLCFA (M00861)
